Organism: Tripterygium wilfordii
Source: MapMan bin assignment (PLAZA 5.0)

Genes assigned to this bin (1):
- TWI60G0387

MapMan bin: Solute transport > primary active transport > V-type ATPase complex > peripheral V1 subcomplex > subunit D
Identifier: 24.1.1.2.4
Parent bin: Solute transport > primary active transport > V-type ATPase complex > peripheral V1 subcomplex
